Pentose and glucuronate interconversion in Paenibacillus wynnii

Class: Carbohydrate metabolism. Proteins placed by automatic annotation (unreviewed entries).

Member: mannonate dehydratase (EC 4.2.1.8). Genes: uxuA (PWYN_04485, A0A098M9I0)
  D-mannonate = 2-dehydro-3-deoxy-D-gluconate + H2O [RHEA:20097]
Member: glucuronate isomerase (EC 5.3.1.12). Genes: uxaC (PWYN_04475, A0A098M9H6)
  aldehydo-D-galacturonate = keto-D-tagaturonate [RHEA:27702]
  D-glucuronate = D-fructuronate [RHEA:13049]
